MapMan bin: Phytohormone action > signalling peptides > CRP (cysteine-rich-peptide) category > GASA/GAST-peptide activity
Species: Vanilla planifolia
Database: MapMan bin assignment (PLAZA 5.0)
Identifier: 11.10.2.1
Parent bin: Phytohormone action > signalling peptides > CRP (cysteine-rich-peptide) category
Child terms with annotated genes: Phytohormone action > signalling peptides > CRP (cysteine-rich-peptide) category > GASA/GAST-peptide activity > GASA-precursor polypeptide (9)

Phytohormone action > signalling peptides > CRP (cysteine-rich-peptide) category > GASA/GAST-peptide activity > GASA-precursor polypeptide (9):
- HPP92_023776
- HPP92_019775
- HPP92_000456
- HPP92_006847
- HPP92_023186
- HPP92_026497
- HPP92_017064
- HPP92_004897
- HPP92_014236
